Carbohydrate-active enzymes of one genome, by CAZy family (locus or protein name [GenBank protein]).
Glycoside Hydrolases (GH) in 64 proteins; GlycosylTransferases (GT) in 44 proteins; Polysaccharide Lyases (PL) in 1 proteins; Carbohydrate Esterases (CE) in 5 proteins; Carbohydrate-Binding Modules (CBM) in 13 proteins

GH1 (8): HJX06_17320 [QJK82045.1]; HJX06_11730 [QJK81019.1]; HJX06_05195 [QJK79845.1]; HJX06_07960 (AscB) [QJK80351.1]; HJX06_06625 [QJK80106.1]; HJX06_04250 [QJK79664.1]; HJX06_03800 [QJK79586.1]; HJX06_05280 [QJK79862.1]
GH2 (2): HJX06_14805 [QJK81580.1]; HJX06_13620 [QJK81364.1]
GH3 (2): HJX06_08000 (BglX) [QJK80359.1]; HJX06_15975 (NagZ) [QJK81798.1]
GH4 (7): HJX06_22890 [QJK83031.1]; HJX06_25680 [QJK83535.1]; HJX06_00115 [QJK78904.1]; HJX06_24950 [QJK83403.1]; HJX06_13180 [QJK81284.1]; HJX06_15275 [QJK81668.1]; HJX06_14875 [QJK81594.1]
GH5+CBM35 (1): HJX06_05190 [QJK79844.1]
GH8 (2): HJX06_00825 (BcsZ) [QJK79034.1]; HJX06_00785 [QJK79027.1]
GH13 (4): HJX06_00540 [QJK78981.1]; HJX06_12385 [QJK81143.1]; HJX06_09195 (AmyA) [QJK80569.1]; HJX06_25690 (TreC) [QJK83537.1]
GH18 (1): HJX06_15450 [QJK81702.1]
GH23 (5): HJX06_24635 [QJK83343.1]; HJX06_06320 (MltF) [QJK80049.1]; HJX06_09820 (EmtA) [QJK80681.1]; HJX06_03515 (MltC) [QJK79531.1]; HJX06_21725 (SltY) [QJK82835.1]
GH23+CBM50+CBM50 (1): HJX06_20525 (MltD) [QJK82619.1]
GH24 (1): HJX06_05885 [QJK79974.1]
GH31 (2): HJX06_00105 (YicI) [QJK78902.1]; HJX06_17295 [QJK82040.1]
GH32 (2): HJX06_04190 [QJK83595.1]; HJX06_18885 [QJK82321.1]
GH36 (1): HJX06_23435 [QJK83133.1]
GH37 (2): HJX06_09830 [QJK80683.1]; HJX06_00890 (TreF) [QJK79045.1]
GH42 (2): HJX06_25490 [QJK83497.1]; HJX06_19310 [QJK82403.1]
GH43 (1): HJX06_21110 [QJK82717.1]
GH43+CBM91 (2): HJX06_22435 [QJK82957.1]; HJX06_03370 [QJK79508.1]
GH53 (1): HJX06_19315 [QJK82404.1]
GH77 (1): HJX06_01300 (MalQ) [QJK79125.1]
GH78 (2): HJX06_12460 [QJK81156.1]; HJX06_12120 [QJK81094.1]
GH102 (1): HJX06_04685 (MltA) [QJK79746.1]
GH103 (1): HJX06_05370 (MltB) [QJK79880.1]
GH105 (1): HJX06_09365 [QJK80595.1]
GH186 (2): HJX06_16190 (MdoG) [QJK81834.1]; HJX06_11820 [QJK81037.1]
GHnc (4): HJX06_14930 [QJK81605.1]; HJX06_08290 [QJK80414.1]; HJX06_00545 [QJK78982.1]; HJX06_16020 (YceG) [QJK81806.1]
GT2 (12): HJX06_00415 [QJK78961.1]; HJX06_01005 (ArnC) [QJK79068.1]; HJX06_00340 [QJK78946.1]; HJX06_00350 [QJK78948.1]; HJX06_08305 [QJK80417.1]; HJX06_08390 [QJK80433.1]; HJX06_16185 (MdoH) [QJK81833.1]; HJX06_25010 (PgaC) [QJK83415.1]; HJX06_14775 [QJK81574.1]; HJX06_08380 [QJK80431.1]; HJX06_00815 (BcsA) [QJK83564.1]; HJX06_00765 (BcsA) [QJK79023.1]
GT4 (5): HJX06_00360 [QJK78950.1]; HJX06_00355 [QJK78949.1]; HJX06_08310 [QJK80418.1]; HJX06_08300 [QJK80416.1]; HJX06_08385 [QJK80432.1]
GT4+GT2 (1): HJX06_22455 [QJK82960.1]
GT5 (1): HJX06_01260 (GlgA) [QJK79117.1]
GT9 (3): HJX06_00365 (RfaQ) [QJK78951.1]; HJX06_00395 (RfaF) [QJK78957.1]; HJX06_00390 (RfaC) [QJK78956.1]
GT19 (1): HJX06_20680 (LpxB) [QJK82642.1]
GT20 (1): HJX06_09350 (OtsA) [QJK80592.1]
GT26 (1): HJX06_23900 (RffM) [QJK83218.1]
GT28 (1): HJX06_21210 (MurG) [QJK82736.1]
GT30 (1): HJX06_00345 (WaaA) [QJK78947.1]
GT35 (3): HJX06_16535 [QJK81898.1]; HJX06_01295 (MalP) [QJK79124.1]; HJX06_01265 (GlgP) [QJK79118.1]
GT51 (4): HJX06_20835 (MrcB) [QJK82671.1]; HJX06_01395 (MrcA) [QJK79144.1]; HJX06_06485 (PbpC) [QJK80081.1]; HJX06_02180 (MtgA) [QJK79295.1]
GT56 (1): HJX06_23890 [QJK83216.1]
GT73 (1): HJX06_00385 [QJK78955.1]
GT83 (1): HJX06_01020 (ArnT) [QJK79071.1]
GT111+GT8 (1): HJX06_08370 [QJK80429.1]
GT119 (2): HJX06_21215 (FtsW) [QJK82737.1]; HJX06_18260 (MrdB) [QJK82206.1]
GT120 (1): HJX06_23895 (WzyE) [QJK83217.1]
GT121 (1): HJX06_00380 [QJK78954.1]
PL22 (1): HJX06_04155 [QJK79648.1]
CE4 (1): HJX06_12665 (PuuE) [QJK81193.1]
CE4+GH153 (1): HJX06_25015 (PgaB) [QJK83416.1]
CE8 (1): HJX06_17630 [QJK82106.1]
CE9 (1): HJX06_18100 (NagA) [QJK82184.1]
CE11 (1): HJX06_21180 (LpxC) [QJK82730.1]
CBM34+GH13 (1): HJX06_19770 (MalZ) [QJK82492.1]
CBM41+CBM48+GH13 (1): HJX06_20850 (PulA) [QJK82673.1]
CBM48+GH13 (2): HJX06_01250 (GlgX) [QJK79115.1]; HJX06_01245 (GlgB) [QJK79114.1]
CBM50 (4): HJX06_05010 (NlpD) [QJK79808.1]; HJX06_03890 [QJK79603.1]; HJX06_12945 (LysM) [QJK81241.1]; HJX06_09455 (MepM) [QJK80613.1]

The entry described above is Klebsiella pneumoniae C16KP0164.